Organism: Capsicum annuum
Source: CannuumCyc enzyme list, placed on PMN pathways by enzyme name (computationally predicted pathway/genome database)

Reactions in order:
1. an acetoacetyl-[acp] + NADPH + H+ => a (3R)-3-hydroxybutanoyl-[acp] + NADP+ (EC 1.1.1.100)
   no enzyme is linked to this step in the database
2. a (3R)-3-hydroxybutanoyl-[acp] => H2O + a (2E)-but-2-enoyl-[acp] (EC 4.2.1.59)
   no enzyme is linked to this step in the database
3. a (2E)-but-2-enoyl-[acp] + NADPH + H+ => a butanoyl-[acp] + NADP+ (EC 1.3.1.39, 1.3.1.10)
   no enzyme is linked to this step in the database
4. a butanoyl-[acp] + a malonyl-[acp] + H+ => a 3-oxohexanoyl-[acp] + CO2 + a soluble [acyl-carrier protein] (EC 2.3.1.179, 2.3.1.41)
   no enzyme is linked to this step in the database
5. a 3-oxohexanoyl-[acp] + NADPH + H+ => a (3R)-3-hydroxyhexanoyl-[acp] + NADP+ (EC 1.1.1.100)
   no enzyme is linked to this step in the database
6. a (3R)-3-hydroxyhexanoyl-[acp] => a (2E)-hex-2-enoyl-[acp] + H2O (EC 4.2.1.59)
   no enzyme is linked to this step in the database
7. a (2E)-hex-2-enoyl-[acp] + NADPH + H+ => a hexanoyl-[acp] + NADP+ (EC 1.3.1.39, 1.3.1.10)
   no enzyme is linked to this step in the database
8. a hexanoyl-[acp] + a malonyl-[acp] + H+ => a 3-oxooctanoyl-[acp] + CO2 + a soluble [acyl-carrier protein] (EC 2.3.1.179, 2.3.1.41)
   no enzyme is linked to this step in the database
9. a 3-oxooctanoyl-[acp] + NADPH + H+ => a (3R)-3-hydroxyoctanoyl-[acp] + NADP+ (EC 1.1.1.100)
   no enzyme is linked to this step in the database
10. a (3R)-3-hydroxyoctanoyl-[acp] => a (2E)-oct-2-enoyl-[acp] + H2O (EC 4.2.1.59)
   no enzyme is linked to this step in the database
11. a (2E)-oct-2-enoyl-[acp] + NADPH + H+ => an octanoyl-[acp] + NADP+ (EC 1.3.1.39, 1.3.1.10)
   no enzyme is linked to this step in the database
12. an octanoyl-[acp] + a malonyl-[acp] + H+ => a 3-oxodecanoyl-[acp] + CO2 + a soluble [acyl-carrier protein] (EC 2.3.1.179, 2.3.1.41)
   no enzyme is linked to this step in the database
13. a 3-oxodecanoyl-[acp] + NADPH + H+ => a (3R)-3-hydroxydecanoyl-[acp] + NADP+ (EC 1.1.1.100)
   no enzyme is linked to this step in the database
14. a (3R)-3-hydroxydecanoyl-[acp] => a (2E)-dec-2-enoyl-[acp] + H2O (EC 4.2.1.59)
   no enzyme is linked to this step in the database
15. a (2E)-dec-2-enoyl-[acp] + NADPH + H+ => a decanoyl-[acp] + NADP+ (EC 1.3.1.104, 1.3.1.10, 1.3.1.39)
   no enzyme is linked to this step in the database
16. a decanoyl-[acp] + a malonyl-[acp] + H+ => a 3-oxododecanoyl-[acp] + CO2 + a soluble [acyl-carrier protein] (EC 2.3.1.179, 2.3.1.41)
   no enzyme is linked to this step in the database
17. a 3-oxododecanoyl-[acp] + NADPH + H+ => a (3R)-3-hydroxydodecanoyl-[acp] + NADP+ (EC 1.1.1.100)
   no enzyme is linked to this step in the database
18. a (3R)-3-hydroxydodecanoyl-[acp] => a (2E)-dodec-2-enoyl-[acp] + H2O (EC 4.2.1.59)
   no enzyme is linked to this step in the database
19. a (2E)-dodec-2-enoyl-[acp] + NADPH + H+ => a dodecanoyl-[acp] + NADP+ (EC 1.3.1.104, 1.3.1.10, 1.3.1.39)
   no enzyme is linked to this step in the database
20. a dodecanoyl-[acp] + a malonyl-[acp] + H+ => a 3-oxotetradecanoyl-[acp] + CO2 + a soluble [acyl-carrier protein] (EC 2.3.1.41, 2.3.1.179)
   no enzyme is linked to this step in the database
21. a 3-oxotetradecanoyl-[acp] + NADPH + H+ => a (3R)-3-hydroxytetradecanoyl-[acp] + NADP+ (EC 1.1.1.100)
   no enzyme is linked to this step in the database
22. a (3R)-3-hydroxytetradecanoyl-[acp] => a (2E)-tetradec-2-enoyl-[acp] + H2O (EC 4.2.1.59)
   no enzyme is linked to this step in the database
23. a (2E)-tetradec-2-enoyl-[acp] + NADPH + H+ => a myristoyl-[acp] + NADP+ (EC 1.3.1.104, 1.3.1.10, 1.3.1.39)
   no enzyme is linked to this step in the database
24. a myristoyl-[acp] + a malonyl-[acp] + H+ => a 3-oxohexadecanoyl-[acp] + CO2 + a soluble [acyl-carrier protein] (EC 2.3.1.179, 2.3.1.41)
   no enzyme is linked to this step in the database
25. a 3-oxohexadecanoyl-[acp] + NADPH + H+ => a (3R)-3-hydroxyhexadecanoyl-[acp] + NADP+ (EC 1.1.1.100)
   no enzyme is linked to this step in the database
26. a (3R)-3-hydroxyhexadecanoyl-[acp] => H2O + a (2E)-hexadec-2-enoyl-[acp] (EC 4.2.1.59)
   no enzyme is linked to this step in the database
27. a (2E)-hexadec-2-enoyl-[acp] + NADPH + H+ => a palmitoyl-[acp] + NADP+ (EC 1.3.1.104, 1.3.1.10, 1.3.1.39)
   no enzyme is linked to this step in the database
28. a palmitoyl-[acp] + H2O => palmitate + a soluble [acyl-carrier protein] + H+ (EC 3.1.2.14)
   no enzyme is linked to this step in the database
29. palmitate + coenzyme A + ATP => palmitoyl-CoA + diphosphate + AMP (EC 6.2.1.3)
   enzyme: palmitate-CoA ligase, encoded by CA01g01120, CA01g34500, CA08g12160, CA01g22440, CA00g74260, CA03g07780, CA03g28240, CA04g10340, CA07g08100, CA08g08360, CA08g18140, CA08g18150, CA09g04240

Genes (13): CA01g01120, CA01g34500, CA08g12160, CA01g22440, CA00g74260, CA03g07780, CA03g28240, CA04g10340, CA07g08100, CA08g08360, CA08g18140, CA08g18150, CA09g04240

The pathway described above is: palmitate biosynthesis III

Identifier: PWY-8279
Pathway class: Palmitate Biosynthesis
Linked pathways: an acetoacetyl-[acp] -> fatty acid biosynthesis initiation I
Evidence in the reference record: computational
